Cytoskeleton organisation > actin and tubulin folding > Prefoldin co-chaperone complex > component PFD3
Glycine max, MapMan bin assignment (MapMan store resource 533)

Identifier: 20.3.2.3
Parent bin: Cytoskeleton organisation > actin and tubulin folding > Prefoldin co-chaperone complex

Genes assigned to this bin (4):
glyma.07g238200 glyma.17g035300 LOC100305759 LOC100527836
